Nitrate reduction (denitrification) in Flavobacterium gillisiae

Class: Nitrogen metabolism. Proteins placed by automatic annotation (unreviewed entries).

Sub-pathway: dinitrogen from nitrate
Step 2 of 4: nitrite reductase (NO-forming) (EC 1.7.2.1). Genes: SAMN05443667_101485 (A0A1H3XFC1)
  nitric oxide + Fe(III)-[cytochrome c] + H2O = Fe(II)-[cytochrome c] + nitrite + 2 H(+) [RHEA:15233]
